Phosphatidylethanolamine biosynthesis in Blastomonas ursincola

Class: Phospholipid metabolism. Proteins placed by automatic annotation (unreviewed entries).

Sub-pathway: phosphatidylethanolamine from CDP-diacylglycerol
Step 2 of 2: phosphatidylserine decarboxylase (EC 4.1.1.65). Genes: psd (FG486_06710, A0A7V8RCQ9), psd (FG486_14015, A0A7V8RFD4)
  a 1,2-diacyl-sn-glycero-3-phospho-L-serine + H(+) = a 1,2-diacyl-sn-glycero-3-phosphoethanolamine + CO2 [RHEA:20828]
